Molybdopterin biosynthesis in Cephalopterus ornatus

Class: Cofactor biosynthesis. Proteins placed by automatic annotation (unreviewed entries).

Member: molybdopterin molybdotransferase (EC 2.10.1.1); molybdopterin adenylyltransferase (EC 2.7.7.75). Genes: Gphn (CEPORN_R04066, A0A7K5TPA3)
  adenylyl-molybdopterin + molybdate = Mo-molybdopterin + AMP + H(+) [RHEA:35047]
  molybdopterin + ATP + H(+) = adenylyl-molybdopterin + diphosphate [RHEA:31331]
Other members. Genes: Mocs2_1 (CEPORN_R15204, A0A7K5TW86), Mocs1_0 (CEPORN_R07065, A0A7K5TXU6)
